MapMan bin: RNA biosynthesis > organelle machinery > RNA polymerase activities > plastid-encoded RNA polymerase (PEP) complex > core components > core component RpoB
Species: Helianthus annuus
Database: MapMan bin assignment (PLAZA 5.0)
Identifier: 15.6.1.2.1.2
Parent bin: RNA biosynthesis > organelle machinery > RNA polymerase activities > plastid-encoded RNA polymerase (PEP) complex > core components

Genes assigned to this bin (2):
- HanXRQChr11g0326601
- HanXRQCPg0579801
